# Valine, leucine and isoleucine degradation - Pectobacterium aroidearum
KEGG pathway pari00280
Organism: Pectobacterium aroidearum (Prokaryotes > Bacteria > Enterobacteria > Pectobacterium)
Projected from a reference pathway through KEGG orthologs, so not all of it need apply to this organism.
Class: Metabolism > Amino acid metabolism

## Reactions
* L-Leucine <=> 4-Methyl-2-oxopentanoate. L-Leucine + 2-Oxoglutarate <=> 4-Methyl-2-oxopentanoate + L-Glutamate (R01090, EC 2.6.1.42). Catalysed by branched-chain amino acid aminotransferase: I2D83_01110, I2D83_07875.
* Enzyme N6-(dihydrolipoyl)lysine => Enzyme N6-(lipoyl)lysine. Enzyme N6-(dihydrolipoyl)lysine + NAD+ <=> Enzyme N6-(lipoyl)lysine + NADH + H+ (R07618, EC 1.8.1.4). Catalysed by dihydrolipoyl dehydrogenase: lpdA (I2D83_03985), lpdA (I2D83_14710).
* 2-Methylbut-2-enoyl-CoA => (2S,3S)-3-Hydroxy-2-methylbutanoyl-CoA. (2S,3S)-3-Hydroxy-2-methylbutanoyl-CoA <=> 2-Methylbut-2-enoyl-CoA + H2O (R04204, EC 4.2.1.17). Catalysed by 3-hydroxyacyl-CoA dehydrogenase / enoyl-CoA hydratase / 3-hydroxybutyryl-CoA epimerase: fadJ (I2D83_07320); 3-hydroxyacyl-CoA dehydrogenase / enoyl-CoA hydratase / 3-hydroxybutyryl-CoA epimerase / enoyl-CoA isomerase: fadB (I2D83_20955).
* (2S,3S)-3-Hydroxy-2-methylbutanoyl-CoA <=> 2-Methylacetoacetyl-CoA. (2S,3S)-3-Hydroxy-2-methylbutanoyl-CoA + NAD+ <=> 2-Methylacetoacetyl-CoA + NADH + H+ (R04203, EC 1.1.1.35). Catalysed by 3-hydroxyacyl-CoA dehydrogenase / enoyl-CoA hydratase / 3-hydroxybutyryl-CoA epimerase: fadJ; 3-hydroxyacyl-CoA dehydrogenase / enoyl-CoA hydratase / 3-hydroxybutyryl-CoA epimerase / enoyl-CoA isomerase: fadB.
* 2-Methylacetoacetyl-CoA => Propanoyl-CoA + Acetyl-CoA. Propanoyl-CoA + Acetyl-CoA <=> CoA + 2-Methylacetoacetyl-CoA (R00927, EC 2.3.1.16). Catalysed by acetyl-CoA acyltransferase: fadI (I2D83_07315), fadA (I2D83_20960).
* Acetyl-CoA <=> Acetoacetyl-CoA. 2 Acetyl-CoA <=> CoA + Acetoacetyl-CoA (R00238, EC 2.3.1.16, 2.3.1.9). Catalysed by acetyl-CoA C-acetyltransferase: I2D83_16250; acetyl-CoA acyltransferase: fadI, fadA.
* 2-Methylprop-2-enoyl-CoA => (S)-3-Hydroxyisobutyryl-CoA. 2-Methylprop-2-enoyl-CoA + H2O <=> (S)-3-Hydroxyisobutyryl-CoA (R04224, EC 4.2.1.17). Catalysed by 3-hydroxyacyl-CoA dehydrogenase / enoyl-CoA hydratase / 3-hydroxybutyryl-CoA epimerase: fadJ; 3-hydroxyacyl-CoA dehydrogenase / enoyl-CoA hydratase / 3-hydroxybutyryl-CoA epimerase / enoyl-CoA isomerase: fadB.
* 3-Methylcrotonyl-CoA <=> 3-Hydroxyisovaleryl-CoA. 3-Hydroxyisovaleryl-CoA <=> 3-Methylcrotonyl-CoA + H2O (R04137, EC 4.2.1.17). Catalysed by 3-hydroxyacyl-CoA dehydrogenase / enoyl-CoA hydratase / 3-hydroxybutyryl-CoA epimerase: fadJ; 3-hydroxyacyl-CoA dehydrogenase / enoyl-CoA hydratase / 3-hydroxybutyryl-CoA epimerase / enoyl-CoA isomerase: fadB.
* L-Valine <=> 3-Methyl-2-oxobutanoic acid. L-Valine + 2-Oxoglutarate <=> 3-Methyl-2-oxobutanoic acid + L-Glutamate (R01214, EC 2.6.1.42). Catalysed by branched-chain amino acid aminotransferase: I2D83_01110, I2D83_07875.
* 2-Methyl-3-oxopropanoate => Propanoyl-CoA. 2-Methyl-3-oxopropanoate + CoA + NAD+ <=> Propanoyl-CoA + CO2 + NADH + H+ (R00922, EC 1.2.1.27). Catalysed by malonate-semialdehyde dehydrogenase (acetylating) / methylmalonate-semialdehyde dehydrogenase: I2D83_15340.
* L-Isoleucine <=> (S)-3-Methyl-2-oxopentanoic acid. L-Isoleucine + 2-Oxoglutarate <=> (S)-3-Methyl-2-oxopentanoic acid + L-Glutamate (R02199, EC 2.6.1.42). Catalysed by branched-chain amino acid aminotransferase: I2D83_01110, I2D83_07875.

## Compounds on the reference map, across all species
Acetyl-CoA; Thiamin diphosphate; Succinyl-CoA; Propanoyl-CoA; L-Leucine; 3-Methyl-2-oxobutanoic acid; Acetoacetate; L-Valine; 4-Methyl-2-oxopentanoate; Acetoacetyl-CoA; 2-Methyl-3-oxopropanoate; (S)-3-Hydroxy-3-methylglutaryl-CoA; L-Isoleucine; 2-Methylpropanoyl-CoA; (S)-3-Methyl-2-oxopentanoic acid; (S)-Methylmalonyl-CoA; (R)-3-Amino-2-methylpropanoate; (R)-Methylmalonyl-CoA; Methylmalonate; 3-Methylbutanoyl-CoA; 3-Methylcrotonyl-CoA; 3-Methylglutaconyl-CoA; L-3-Aminoisobutanoate; 2-Methylacetoacetyl-CoA; 2-Methylbut-2-enoyl-CoA; 2-Methylprop-2-enoyl-CoA; (2S,3S)-3-Hydroxy-2-methylbutanoyl-CoA; Branched chain fatty acid; 3-Hydroxyisovaleryl-CoA; (S)-3-Hydroxyisobutyryl-CoA; (S)-3-Hydroxyisobutyrate; (S)-Methylmalonate semialdehyde; Enzyme N6-(lipoyl)lysine; Enzyme N6-(dihydrolipoyl)lysine; 3-Methyl-1-hydroxybutyl-ThPP; [Dihydrolipoyllysine-residue (2-methylpropanoyl)transferase] S-(3-methylbutanoyl)dihydrolipoyllysine; 2-Methyl-1-hydroxypropyl-ThPP; [Dihydrolipoyllysine-residue (2-methylpropanoyl)transferase] S-(2-methylpropanoyl)dihydrolipoyllysine; 2-Methyl-1-hydroxybutyl-ThPP; [Dihydrolipoyllysine-residue (2-methylpropanoyl)transferase] S-(2-methylbutanoyl)dihydrolipoyllysine; (S)-2-Methylbutanoyl-CoA; 3-Hydroxyisovalerate

## Related pathways
* Citrate cycle (TCA cycle); Pyrimidine metabolism; Valine, leucine and isoleucine biosynthesis; Propanoate metabolism; Terpenoid backbone biosynthesis
